Organism: Paracoccus thiocyanatus. Proteins placed by automatic annotation (unreviewed entries).

Member: 4-hydroxybenzoate polyprenyltransferase (EC 2.5.1.39). Genes: ubiA (DIE28_07625, A0A3D8PEB6)
  all-trans-octaprenyl diphosphate + 4-hydroxybenzoate = 4-hydroxy-3-(all-trans-octaprenyl)benzoate + diphosphate [RHEA:27782]
Member: 2-methoxy-6-polyprenyl-1,4-benzoquinol methylase (EC 2.1.1.201); demethylmenaquinone methyltransferase (EC 2.1.1.163). Genes: ubiE (DIE28_13865, A0A3D8P9V8)
  a 2-methoxy-6-(all-trans-polyprenyl)benzene-1,4-diol + S-adenosyl-L-methionine = a 5-methoxy-2-methyl-3-(all-trans-polyprenyl)benzene-1,4-diol + S-adenosyl-L-homocysteine + H(+) [RHEA:28286]
  a 2-demethylmenaquinol + S-adenosyl-L-methionine = a menaquinol + S-adenosyl-L-homocysteine + H(+) [RHEA:42640]
Member: 3-demethylubiquinol 3-O-methyltransferase (EC 2.1.1.64); 2-polyprenyl-6-hydroxyphenol methylase (EC 2.1.1.222). Genes: ubiG (DIE28_10340, A0A3D8PAF0)
  a 3-demethylubiquinol + S-adenosyl-L-methionine = a ubiquinol + S-adenosyl-L-homocysteine + H(+) [RHEA:44380]
  a 3-(all-trans-polyprenyl)benzene-1,2-diol + S-adenosyl-L-methionine = a 2-methoxy-6-(all-trans-polyprenyl)phenol + S-adenosyl-L-homocysteine + H(+) [RHEA:31411]
Other members. Genes: ubiU (DIE28_13300, A0A3D8PA60), DIE28_12250 (A0A3D8PAM3), ubiV (DIE28_13305, A0A3D8PB26)

Pathway: ubiquinone biosynthesis (cofactor biosynthesis) in Paracoccus thiocyanatus.
